Lipid metabolism > sphingolipid metabolism > sphingolipid phosphorylation > long-chain base phosphate metabolism > sphingoid long-chain base kinase (LCBK2)
Lotus japonicus, MapMan bin assignment (MapMan store resource 543)

Identifier: 5.4.5.3.2
Parent bin: Lipid metabolism > sphingolipid metabolism > sphingolipid phosphorylation > long-chain base phosphate metabolism

Genes assigned to this bin (1):
- lotjagi1g1v0481600
